superpathway of carotenoid biosynthesis in plants

Organism: Oryza rufipogon
Source: OrufipogonCyc enzyme list, placed on PMN pathways by enzyme name (computationally predicted pathway/genome database)

Identifier: CAROTENOID-PWY
Pathway class: Carotenoid Biosynthesis
Sub-pathways: violaxanthin, antheraxanthin and zeaxanthin interconversion; trans-lycopene biosynthesis II (oxygenic phototrophs and green sulfur bacteria); zeaxanthin biosynthesis
Linked pathways: geranylgeranyl diphosphate -> geranylgeranyl diphosphate biosynthesis; δ-carotene -> lactucaxanthin biosynthesis; trans-neoxanthin -> abscisic acid biosynthesis
Evidence in the reference record: computational

Summary (from the reference record of this pathway):
General information: Carotenoids with cyclic ends are integral constituents of plants, algae and cyanobacteria photosynthetic reaction centers. Animals, including humans, cannot synthesize carotenoids, although they are an essential source of retinoids and vitamin A. These isoprenoids pigments are lipid-soluble and are involved in a variety of functions including: protection against photooxidative stress through energy-dissipation of excess light absorbed by the antenna pigments; light-harvest for photosynthesis; the prominent lutein, as well as zeaxanthin, are involved in the reduction of cataract and macular degeneration; others are exploited as coloring agents in flowers and fruits to attract pollinators (and in industry as food colorant) and agents of seed dispersal; finally they are precursors for the plant growth hormone abscisic acid and vitamin A (for a succinct review of the applications of carotenoids, see [PMID 15012246]). Carotenoids are C40 isoprenoids which consist of eight isoprene units and can be divided in two major groups: carotene and xanthophylls. Carotenes are linear or cyclized hydrocarbons such as lycopene, α-carotene and β-carotene. Xanthophylls are oxygenated derivatives (epoxy, keto or hydroxyl groups) of carotenes; for example: lutein, zeaxanthin. The carotenoid composition varies from species to species; the concentration and composition of xanthophylls are affected by light intensity and the accumulation of specific carotenoids in fruit and flower chromoplasts is a highly, developmentally regulated process [PMID 12232210, 8485401]. Important carotenoids variations are observed during fruit ripening (for review, see [PMID 10205893]). Higher plant chloroplasts typically accumulate lutein, β-carotene, violaxanthin and neoxanthin in the thylakoid membrane-bound photosystems [PMID 1885603]. β-Carotene is generally found in the reaction center where it plays a critical photoprotective role by quenching triplet chlorophyll and singlet oxygen, and can undergo rapid degradation during photooxidation. Adjacent to the reaction centers, in the core complex proteins, β-carotene and lutein can be found [PMID 1885603, 8444169]. Finally, the surrounding antenna complexes contain xanthophylls (lutein, violaxanthin and neoxanthin) [PMID 1885603, 8444169]. In the chromoplasts of ripening fruits and flower petals, and in the chloroplasts of senescing leaves, the carotenoids are found in membranes or in oil bodies or other structures within the stroma. This pathway: The carotenoid pigments are synthesized in the plastids of plants where it is derived from the pathways of isoprenoid biosynthesis (for review, see [PMID 15012246]). More specifically, the first committed step of carotenoid biosynthesis is that of the formation of phytoene from geranylgeranyl diphosphate, obtained from the superpathway of geranylgeranyl diphosphate biosynthesis II (via MEP). This conversion is in fact a two-step reaction catalyzed by the enzyme phytoene synthase. Phytoene then undergoes a series of four desaturation reactions leading to the formation of all-trans-lycopene via all-trans phytofluene, all-trans-ζ-carotene, all-trans neurosporene. Although the desaturation steps use all-trans compounds in bacteria, plants accumulate small amounts of cis-carotenes indicative of additional cis-to-trans isomerization steps (see note below). An important branch-point in the biosynthesis of carotenoids lies in the cyclization of the linear, pink all-trans-lycopene into carotenes with all-β-, all-ε- or mixed β and ε rings. Carotenoids with two ε rings are, however, rarely observed in plants and algae, and, when detected, are usually found in trace amounts; lettuce is a rare example of plants known to accumulate substantial amounts of bicyclic ε ring carotenoids (see lactucaxanthin biosynthesis). The cyclization reaction are catalyzed by lycopene β- or ε-cyclases. These cyclases all share an amino acid sequence signature that is conserved in those enzymes and binds dinucleotides such as FAD and NADP [PMID 8837512], but otherwise share little resemblance. The formation of α-carotene from lycopene is likely to proceed by the addition of a β-ring to δ-carotene. The alternative route (addition of an ε-ring to γ-carotene) appears unlikely as the ε-cyclase does not seem to be able to add a second ε ring to the monocyclic δ-carotene [PMID 8837512]. Finally, the carotenes are oxygenated in various ways (hydroxylation, epoxydation, de-epoxidation) to form xanthophylls which comprise most of the carotenoid pigments in the thylakoid membrane of plants. Hydroxylations play an important role in the oxygenation of carotenes and are catalyzed by hydroxylases acting specifically onto β or ε rings. It has been postulated that the regulation of ε-cyclase, possibly through control of gene expression, determines xanthophylls composition in leaves and other plant tissues, since its products (δ-carotene) is destined to the α-carotene branch [PMID 10205893]. In photosynthetic tissues, carotenoids generally occur as their stable trans configuration. For neoxanthin, however, it would appear that the 9'-cis isomer: 9'-cis-neoxanthin, is favored in photosynthetic tissues, while trans-neoxanthin preferentially accumulates in non-photosynthetic plant tissues or plants grown in the dark or under low light conditions [PMID 11029576]. It has been postulated that a Δ9'-neoxanthin isomerase may exist in spinach [PMID 10725601]; moreover, while both isomers were detected during the characterization of the tomato neoxanthin synthase, the authors deemed the isomerization unlikely to be due to the activity of the enzyme per se [PMID 11029576]. Important note on cis-to-trans isomerization for plants carotenoid biosynthesis: The carotenoid biosynthesis pathway is shown here with all its compounds in their trans configuration. Recent data suggests, however, that carotenoid biosynthesis in plants proceeds via the cis-to-trans isomerization of various carotenes during the desaturation process [PMID 11884678, 11884677, 15557094]. A number of plant enzyme with carotenoid isomerase activity have been described that can catalyze various cis-to-trans isomerization reactions exemplified by: prolycopene => all-trans-lycopene.

Steps:
[trans-lycopene biosynthesis II (oxygenic phototrophs and green sulfur bacteria)]
1. 2 geranylgeranyl diphosphate => prephytoene diphosphate + diphosphate (EC 2.5.1.32; 2.5.1.32-RXN)
   no enzyme is linked to this step in the database
2. prephytoene diphosphate => 15-cis-phytoene + diphosphate (EC 2.5.1.32; RXNARA-8002)
   no enzyme is linked to this step in the database
3. 15-cis-phytoene + a plastoquinone => 15,9'-di-cis-phytofluene + a plastoquinol (RXN-12243)
   enzyme: 15-cis-phytoene desaturase, encoded by ORUFI04G23100
   enzyme: 15-cis phytoene desaturase, encoded by ORUFI03G05990, ORUFI07G24030
4. 15,9'-di-cis-phytofluene + a plastoquinone => 9,15,9'-tri-cis-ζ-carotene + a plastoquinol (RXN-12244)
   enzyme: 15-cis-phytoene desaturase, encoded by ORUFI04G23100
   enzyme: 15-cis phytoene desaturase, encoded by ORUFI03G05990, ORUFI07G24030
5. 9,15,9'-tri-cis-ζ-carotene <=> 9,9'-di-cis-ζ-carotene (EC 5.2.1.12; RXN-11354; spontaneous)
   enzyme: zeta-carotene isomerase, encoded by ORUFI12G10420
6. 9,9'-di-cis-ζ-carotene + an electron-transfer quinone => 7,9,9'-cis-neurosporene + an electron-transfer quinol (RXN-11356)
   no enzyme is linked to this step in the database
7. 7,9,9'-cis-neurosporene + an electron-transfer quinone => prolycopene + an electron-transfer quinol (RXN-11357)
   no enzyme is linked to this step in the database
8. prolycopene => all-trans-lycopene (EC 5.2.1.13; RXN-8042)
   enzyme: prolycopene isomerase, encoded by ORUFI03G42240, ORUFI11G18660
[β-carotene biosynthesis]
9. all-trans-lycopene => γ-carotene (EC 5.5.1.19; RXN1F-150)
10. γ-carotene => β-carotene (EC 5.5.1.19; RXN1F-151)
[zeaxanthin biosynthesis]
11. β-carotene + dioxygen + 2 reduced ferredoxin [iron-sulfur] cluster + 2 H+ => β-cryptoxanthin + H2O + 2 oxidized ferredoxin [iron-sulfur] cluster (EC 1.14.99.-; RXN-8025)
   enzyme: Beta-carotene 3-hydroxylase, encoded by ORUFI10G17820, ORUFI04G24340, ORUFI03G01720
12. β-cryptoxanthin + dioxygen + 2 reduced ferredoxin [iron-sulfur] cluster + 2 H+ => zeaxanthin + H2O + 2 oxidized ferredoxin [iron-sulfur] cluster (EC 1.14.99.-; RXN-8026)
   no enzyme is linked to this step in the database
[violaxanthin, antheraxanthin and zeaxanthin interconversion]
13. H+ + antheraxanthin + L-ascorbate => zeaxanthin + dehydroascorbate + H2O (EC 1.10.99.3; RXN-7985)
   enzyme: violaxanthin de-epoxidase, encoded by ORUFI04G10980, ORUFI01G31980
   follows step 14
14. zeaxanthin + 2 reduced ferredoxin [iron-sulfur] cluster + 2 H+ + dioxygen => antheraxanthin + 2 oxidized ferredoxin [iron-sulfur] cluster + H2O (EC 1.14.13.90; RXN-7978)
   enzyme: zeaxanthin epoxidase, encoded by ORUFI02G25310, ORUFI04G15550, ORUFI11G01520, ORUFI12G01590, ORUFI04G27720, ORUFI08G17960
15. H+ + violaxanthin + L-ascorbate => antheraxanthin + dehydroascorbate + H2O (EC 1.10.99.3; RXN-7984)
   enzyme: violaxanthin de-epoxidase, encoded by ORUFI04G10980, ORUFI01G31980
   follows step 16
16. antheraxanthin + 2 reduced ferredoxin [iron-sulfur] cluster + 2 H+ + dioxygen => violaxanthin + 2 oxidized ferredoxin [iron-sulfur] cluster + H2O (EC 1.14.13.90; RXN-7979)
   enzyme: antheraxanthin epoxidase, encoded by ORUFI02G25310, ORUFI04G15550, ORUFI11G01520, ORUFI12G01590, ORUFI04G27720, ORUFI08G17960
   follows step 14
[α-carotene biosynthesis]
17. all-trans-lycopene => δ-carotene (EC 5.5.1.18; RXN1F-147)
[lutein biosynthesis]
18. δ-carotene => α-carotene (EC 5.5.1.19; RXN1F-148)
19. H+ + α-carotene + NADPH + dioxygen => zeinoxanthin + NADP+ + H2O (EC 1.14.99; RXN-5961)
20. zeinoxanthin + a reduced [NADPH-hemoprotein reductase] + dioxygen => lutein + an oxidized [NADPH-hemoprotein reductase] + H2O (EC 1.14.14.158; RXN-5962)

Genes (17): ORUFI04G23100, ORUFI03G05990, ORUFI07G24030, ORUFI12G10420, ORUFI03G42240, ORUFI11G18660, ORUFI10G17820, ORUFI04G24340, ORUFI03G01720, ORUFI04G10980, ORUFI01G31980, ORUFI02G25310, ORUFI04G15550, ORUFI11G01520, ORUFI12G01590, ORUFI04G27720, ORUFI08G17960
